Organism: Acer truncatum
Source: MapMan bin assignment (PLAZA 5.0)

Genes assigned to this bin (1):
- Atru.chr13.1115

MapMan bin: Carbohydrate metabolism > starch metabolism > degradation > hydrolysis and phosphorolysis > starch-debranching activities > isoamylase (ISA3)
Identifier: 3.2.3.3.2.1
Parent bin: Carbohydrate metabolism > starch metabolism > degradation > hydrolysis and phosphorolysis > starch-debranching activities
